# Protein translocation > mitochondrion > outer mitochondrion membrane SAM insertion system > component Metaxin

Organism: Allium sativum
Source: MapMan bin assignment (PLAZA 5.0)

Genes assigned to this bin (3):
- Asa8G00182
- Asa8G00186
- Asa2G04389

Identifier: 23.2.2.2
Parent bin: Protein translocation > mitochondrion > outer mitochondrion membrane SAM insertion system
